Organism: Halomonas salipaludis. Proteins placed by automatic annotation (unreviewed entries).

Sub-pathway: thiamine phosphate from 4-amino-2-methyl-5-diphosphomethylpyrimidine and 4-methyl-5-(2-phosphoethyl)-thiazole
Step 1 of 1: thiamine phosphate synthase (EC 2.5.1.3). Genes: thiE (CK498_08975, A0A2A2EZB3)
  2-(2-carboxy-4-methylthiazol-5-yl)ethyl phosphate + 4-amino-2-methyl-5-(diphosphooxymethyl)pyrimidine + 2 H(+) = thiamine phosphate + CO2 + diphosphate [RHEA:47848]
  2-[(2R,5Z)-2-carboxy-4-methylthiazol-5(2H)-ylidene]ethyl phosphate + 4-amino-2-methyl-5-(diphosphooxymethyl)pyrimidine + 2 H(+) = thiamine phosphate + CO2 + diphosphate [RHEA:47844]
  4-methyl-5-(2-phosphooxyethyl)-thiazole + 4-amino-2-methyl-5-(diphosphooxymethyl)pyrimidine + H(+) = thiamine phosphate + diphosphate [RHEA:22328]

Sub-pathway: thiamine diphosphate from thiamine phosphate
Step 1 of 1: thiamine-phosphate kinase (EC 2.7.4.16). Genes: thiL (CK498_11910, A0A2A2EWF7)
  thiamine phosphate + ATP = thiamine diphosphate + ADP [RHEA:15913]

Not placed at a step:
Member: tRNA uracil 4-sulfurtransferase (EC 2.8.1.4). Genes: thiI (CK498_00865, A0A2A2F009)
  [ThiI sulfur-carrier protein]-S-sulfanyl-L-cysteine + a uridine in tRNA + 2 reduced [2Fe-2S]-[ferredoxin] + ATP + H(+) = [ThiI sulfur-carrier protein]-L-cysteine + a 4-thiouridine in tRNA + 2 oxidized [2Fe-2S]-[ferredoxin] + AMP + diphosphate [RHEA:24176]
  [ThiS sulfur-carrier protein]-C-terminal Gly-Gly-AMP + S-sulfanyl-L-cysteinyl-[cysteine desulfurase] + AH2 = [ThiS sulfur-carrier protein]-C-terminal-Gly-aminoethanethioate + L-cysteinyl-[cysteine desulfurase] + A + AMP + 2 H(+) [RHEA:43340]
Member: phosphomethylpyrimidine synthase (EC 4.1.99.17). Genes: thiC (CK498_12855, A0A2A2EUP0)
  5-amino-1-(5-phospho-beta-D-ribosyl)imidazole + S-adenosyl-L-methionine = 4-amino-2-methyl-5-(phosphooxymethyl)pyrimidine + CO + 5'-deoxyadenosine + formate + L-methionine + 3 H(+) [RHEA:24840]
Member: thiazole synthase (EC 2.8.1.10). Genes: thiG (CK498_09895, A0A2A2EYH1)
  [ThiS sulfur-carrier protein]-C-terminal-Gly-aminoethanethioate + 2-iminoacetate + 1-deoxy-D-xylulose 5-phosphate = [ThiS sulfur-carrier protein]-C-terminal Gly-Gly + 2-[(2R,5Z)-2-carboxy-4-methylthiazol-5(2H)-ylidene]ethyl phosphate + 2 H2O + H(+) [RHEA:26297]
Member: aminopyrimidine aminohydrolase (EC 3.5.99.2). Genes: tenA (CK498_12850, A0A2A2EWS3), CK498_06305 (A0A2A2F0R0)
  4-amino-5-aminomethyl-2-methylpyrimidine + H2O = 4-amino-5-hydroxymethyl-2-methylpyrimidine + NH4(+) [RHEA:31799]
  thiamine + H2O = 5-(2-hydroxyethyl)-4-methylthiazole + 4-amino-5-hydroxymethyl-2-methylpyrimidine + H(+) [RHEA:17509]
Other members. Genes: thiO (CK498_22550, A0A2A2EMH1), thiD (CK498_09970, A0A2A2EXX3), CK498_08970 (A0A2A2EYD1)

Pathway: thiamine diphosphate biosynthesis (cofactor biosynthesis) in Halomonas salipaludis.
